A KEGG organism pathway
Organism: Desulfuromonas sp. DDH964 (Prokaryotes > Bacteria > Thermodesulfobacteriota > Desulfuromonas)
Genes are placed on KEGG's reference pathway by orthology. The organism may not use every step.

[Reactions]
L-Glutamate => L-Glutamyl 5-phosphate. ATP + L-Glutamate <=> ADP + L-Glutamyl 5-phosphate (R00239, EC 2.7.2.11). Catalysed by glutamate 5-kinase: DBW_0775.
L-Glutamyl 5-phosphate => L-Glutamate 5-semialdehyde. L-Glutamate 5-semialdehyde + Orthophosphate + NADP+ <=> L-Glutamyl 5-phosphate + NADPH + H+ (R03313, EC 1.2.1.41). Catalysed by glutamate-5-semialdehyde dehydrogenase: DBW_0774.

This pathway is Carbapenem biosynthesis - Desulfuromonas sp. DDH964.
KEGG pathway deu00332
Class: Metabolism > Biosynthesis of other secondary metabolites
